Pathway: Valine, leucine and isoleucine biosynthesis - Pollutimonas thiosulfatoxidans
KEGG pathway pus00290
Organism: Pollutimonas thiosulfatoxidans (Prokaryotes > Bacteria > Betaproteobacteria > Pollutimonas)
Derived from the reference map by orthology, which does not show that the pathway is active here.
Only part of this genome's gene assignments is listed here.
Class: Metabolism > Amino acid metabolism

Leucine biosynthesis, 2-oxoisovalerate => 2-oxoisocaproate (module M00432, complete in this genome):
1) 3-Methyl-2-oxobutanoic acid + Acetyl-CoA => alpha-Isopropylmalate. alpha-Isopropylmalate + CoA <=> Acetyl-CoA + 3-Methyl-2-oxobutanoic acid + H2O (R01213, EC 2.3.3.13). Catalysed by 2-isopropylmalate synthase: leuA (CKA81_14020).
2) alpha-Isopropylmalate <=> (2R,3S)-3-Isopropylmalate. alpha-Isopropylmalate <=> 2-Isopropylmaleate + H2O (R03968, EC 4.2.1.33). Catalysed by 3-isopropylmalate/(R)-2-methylmalate dehydratase large subunit: leuC (CKA81_05060); 3-isopropylmalate/(R)-2-methylmalate dehydratase small subunit: leuD (CKA81_05065). Then: (2R,3S)-3-Isopropylmalate <=> 2-Isopropylmaleate + H2O (R04001, EC 4.2.1.33). Catalysed by 3-isopropylmalate/(R)-2-methylmalate dehydratase large subunit: leuC; 3-isopropylmalate/(R)-2-methylmalate dehydratase small subunit: leuD.
3) (2R,3S)-3-Isopropylmalate => 4-Methyl-2-oxopentanoate. (2R,3S)-3-Isopropylmalate + NAD+ <=> (2S)-2-Isopropyl-3-oxosuccinate + NADH + H+ (R04426, EC 1.1.1.85). Catalysed by 3-isopropylmalate dehydrogenase: leuB (CKA81_05070). Then: 4-Methyl-2-oxopentanoate + CO2 <=> (2S)-2-Isopropyl-3-oxosuccinate (R01652). Non-enzymatic.

Isoleucine biosynthesis, threonine => 2-oxobutanoate => isoleucine (module M00570, complete in this genome):
1) L-Threonine => 2-Oxobutanoate. L-Threonine <=> 2-Oxobutanoate + Ammonia (R00996, EC 4.3.1.19). Catalysed by threonine dehydratase: ilvA (CKA81_15980).
2) 2-Oxobutanoate => (S)-2-Aceto-2-hydroxybutanoate. Pyruvate + 2-Oxobutanoate <=> (S)-2-Aceto-2-hydroxybutanoate + CO2 (R08648, EC 2.2.1.6). Catalysed by acetolactate synthase I/III small subunit: CKA81_01780.
3) (S)-2-Aceto-2-hydroxybutanoate <=> (R)-3-Hydroxy-3-methyl-2-oxopentanoate. Reaction R05069.
4) (R)-3-Hydroxy-3-methyl-2-oxopentanoate <=> (R)-2,3-Dihydroxy-3-methylpentanoate. Reaction R05068.
5) (R)-2,3-Dihydroxy-3-methylpentanoate => (S)-3-Methyl-2-oxopentanoic acid. (R)-2,3-Dihydroxy-3-methylpentanoate <=> (S)-3-Methyl-2-oxopentanoic acid + H2O (R05070, EC 4.2.1.9). Catalysed by dihydroxy-acid dehydratase: CKA81_15435, ilvD (CKA81_16470).
6) (S)-3-Methyl-2-oxopentanoic acid => L-Isoleucine. Reaction R02199.

Isoleucine biosynthesis, pyruvate => 2-oxobutanoate (module M00535, partly present):
1) Pyruvate => (R)-2-Methylmalate. Reaction R07399.
2) (R)-2-Methylmalate => 2-Methylmaleate. (R)-2-Methylmalate <=> 2-Methylmaleate + H2O (R03896, EC 4.2.1.35). Catalysed by 3-isopropylmalate/(R)-2-methylmalate dehydratase large subunit: leuC; 3-isopropylmalate/(R)-2-methylmalate dehydratase small subunit: leuD.
3) 2-Methylmaleate => D-erythro-3-Methylmalate. 2-Methylmaleate + H2O <=> D-erythro-3-Methylmalate (R03898, EC 4.2.1.35). Catalysed by 3-isopropylmalate/(R)-2-methylmalate dehydratase large subunit: leuC; 3-isopropylmalate/(R)-2-methylmalate dehydratase small subunit: leuD.
4) D-erythro-3-Methylmalate => 2-Oxobutanoate. 2-Oxobutanoate + CO2 + NADH + H+ <=> D-erythro-3-Methylmalate + NAD+ (R00994, EC 1.1.1.85). Catalysed by 3-isopropylmalate dehydrogenase: leuB.

Further reactions:
* Pyruvate => (S)-2-Acetolactate. (S)-2-Acetolactate + CO2 <=> 2 Pyruvate (R00226, EC 2.2.1.6). Catalysed by acetolactate synthase I/III small subunit: CKA81_01780.
* (R)-2,3-Dihydroxy-3-methylbutanoate => 3-Methyl-2-oxobutanoic acid. (R)-2,3-Dihydroxy-3-methylbutanoate <=> 3-Methyl-2-oxobutanoic acid + H2O (R04441, EC 4.2.1.9). Catalysed by dihydroxy-acid dehydratase: CKA81_15435, ilvD.

Modules complete in this genome:
* Valine/isoleucine biosynthesis, pyruvate => valine / 2-oxobutanoate => isoleucine (M00019)
* Isoleucine biosynthesis, threonine => 2-oxobutanoate => isoleucine (M00570)
* Leucine biosynthesis, 2-oxoisovalerate => 2-oxoisocaproate (M00432)
